palmitate biosynthesis III

Organism: Dianthus caryophyllus
Source: CarnationCyc enzyme list, placed on PMN pathways by enzyme name (computationally predicted pathway/genome database)

Identifier: PWY-8279
Pathway class: Palmitate Biosynthesis
Linked pathways: an acetoacetyl-[acp] -> fatty acid biosynthesis initiation I
Evidence in the reference record: computational

Steps:
1. an acetoacetyl-[acp] + NADPH + H+ => a (3R)-3-hydroxybutanoyl-[acp] + NADP+ (EC 1.1.1.100; RXN-9514)
   no enzyme is linked to this step in the database
2. a (3R)-3-hydroxybutanoyl-[acp] => H2O + a (2E)-but-2-enoyl-[acp] (EC 4.2.1.59; 4.2.1.58-RXN)
   no enzyme is linked to this step in the database
3. a (2E)-but-2-enoyl-[acp] + NADPH + H+ => a butanoyl-[acp] + NADP+ (EC 1.3.1.39, 1.3.1.10; RXN-9515)
   no enzyme is linked to this step in the database
4. a butanoyl-[acp] + a malonyl-[acp] + H+ => a 3-oxohexanoyl-[acp] + CO2 + a soluble [acyl-carrier protein] (EC 2.3.1.179, 2.3.1.41; RXN-9516)
   no enzyme is linked to this step in the database
5. a 3-oxohexanoyl-[acp] + NADPH + H+ => a (3R)-3-hydroxyhexanoyl-[acp] + NADP+ (EC 1.1.1.100; RXN-9518)
   no enzyme is linked to this step in the database
6. a (3R)-3-hydroxyhexanoyl-[acp] => a (2E)-hex-2-enoyl-[acp] + H2O (EC 4.2.1.59; RXN-9520)
   no enzyme is linked to this step in the database
7. a (2E)-hex-2-enoyl-[acp] + NADPH + H+ => a hexanoyl-[acp] + NADP+ (EC 1.3.1.39, 1.3.1.10; RXN-9521)
   no enzyme is linked to this step in the database
8. a hexanoyl-[acp] + a malonyl-[acp] + H+ => a 3-oxooctanoyl-[acp] + CO2 + a soluble [acyl-carrier protein] (EC 2.3.1.179, 2.3.1.41; RXN-9523)
   no enzyme is linked to this step in the database
9. a 3-oxooctanoyl-[acp] + NADPH + H+ => a (3R)-3-hydroxyoctanoyl-[acp] + NADP+ (EC 1.1.1.100; RXN-9524)
   no enzyme is linked to this step in the database
10. a (3R)-3-hydroxyoctanoyl-[acp] => a (2E)-oct-2-enoyl-[acp] + H2O (EC 4.2.1.59; 4.2.1.59-RXN)
   no enzyme is linked to this step in the database
11. a (2E)-oct-2-enoyl-[acp] + NADPH + H+ => an octanoyl-[acp] + NADP+ (EC 1.3.1.39, 1.3.1.10; RXN-9526)
   no enzyme is linked to this step in the database
12. an octanoyl-[acp] + a malonyl-[acp] + H+ => a 3-oxodecanoyl-[acp] + CO2 + a soluble [acyl-carrier protein] (EC 2.3.1.179, 2.3.1.41; RXN-9527)
   no enzyme is linked to this step in the database
13. a 3-oxodecanoyl-[acp] + NADPH + H+ => a (3R)-3-hydroxydecanoyl-[acp] + NADP+ (EC 1.1.1.100; RXN-9528)
   no enzyme is linked to this step in the database
14. a (3R)-3-hydroxydecanoyl-[acp] => a (2E)-dec-2-enoyl-[acp] + H2O (EC 4.2.1.59; RXN-9655)
   no enzyme is linked to this step in the database
15. a (2E)-dec-2-enoyl-[acp] + NADPH + H+ => a decanoyl-[acp] + NADP+ (EC 1.3.1.104, 1.3.1.10, 1.3.1.39; RXN-9530)
   no enzyme is linked to this step in the database
16. a decanoyl-[acp] + a malonyl-[acp] + H+ => a 3-oxododecanoyl-[acp] + CO2 + a soluble [acyl-carrier protein] (EC 2.3.1.179, 2.3.1.41; RXN-9531)
   no enzyme is linked to this step in the database
17. a 3-oxododecanoyl-[acp] + NADPH + H+ => a (3R)-3-hydroxydodecanoyl-[acp] + NADP+ (EC 1.1.1.100; RXN-9532)
   no enzyme is linked to this step in the database
18. a (3R)-3-hydroxydodecanoyl-[acp] => a (2E)-dodec-2-enoyl-[acp] + H2O (EC 4.2.1.59; RXN-9533)
   no enzyme is linked to this step in the database
19. a (2E)-dodec-2-enoyl-[acp] + NADPH + H+ => a dodecanoyl-[acp] + NADP+ (EC 1.3.1.104, 1.3.1.10, 1.3.1.39; RXN-9534)
   no enzyme is linked to this step in the database
20. a dodecanoyl-[acp] + a malonyl-[acp] + H+ => a 3-oxotetradecanoyl-[acp] + CO2 + a soluble [acyl-carrier protein] (EC 2.3.1.41, 2.3.1.179; RXN-9535)
   no enzyme is linked to this step in the database
21. a 3-oxotetradecanoyl-[acp] + NADPH + H+ => a (3R)-3-hydroxytetradecanoyl-[acp] + NADP+ (EC 1.1.1.100; RXN-9536)
   no enzyme is linked to this step in the database
22. a (3R)-3-hydroxytetradecanoyl-[acp] => a (2E)-tetradec-2-enoyl-[acp] + H2O (EC 4.2.1.59; RXN-9537)
   no enzyme is linked to this step in the database
23. a (2E)-tetradec-2-enoyl-[acp] + NADPH + H+ => a myristoyl-[acp] + NADP+ (EC 1.3.1.104, 1.3.1.10, 1.3.1.39; RXN-9538)
   no enzyme is linked to this step in the database
24. a myristoyl-[acp] + a malonyl-[acp] + H+ => a 3-oxohexadecanoyl-[acp] + CO2 + a soluble [acyl-carrier protein] (EC 2.3.1.179, 2.3.1.41; RXN-9539)
   no enzyme is linked to this step in the database
25. a 3-oxohexadecanoyl-[acp] + NADPH + H+ => a (3R)-3-hydroxyhexadecanoyl-[acp] + NADP+ (EC 1.1.1.100; RXN-9540)
   no enzyme is linked to this step in the database
26. a (3R)-3-hydroxyhexadecanoyl-[acp] => H2O + a (2E)-hexadec-2-enoyl-[acp] (EC 4.2.1.59; 4.2.1.61-RXN)
   no enzyme is linked to this step in the database
27. a (2E)-hexadec-2-enoyl-[acp] + NADPH + H+ => a palmitoyl-[acp] + NADP+ (EC 1.3.1.104, 1.3.1.10, 1.3.1.39; RXN-9542)
   no enzyme is linked to this step in the database
28. a palmitoyl-[acp] + H2O => palmitate + a soluble [acyl-carrier protein] + H+ (EC 3.1.2.14; RXN-9549)
   no enzyme is linked to this step in the database
29. palmitate + coenzyme A + ATP => palmitoyl-CoA + diphosphate + AMP (EC 6.2.1.3; RXN-9623)
   enzyme: palmitate-CoA ligase, encoded by DCA17118, DCA37430, DCA51899, DCA27443, DCA56579, DCA8902, DCA41603, DCA23834, DCA42406, DCA49561

Genes (10): DCA17118, DCA37430, DCA51899, DCA27443, DCA56579, DCA8902, DCA41603, DCA23834, DCA42406, DCA49561
